Glutamate metabolism in Gordonia aichiensis NBRC 108223
Subsystem of EMBL GEMs Gordonia aichiensis NBRC 108223, a genome-scale metabolic model of Gordonia aichiensis NBRC 108223. It holds 6 reactions and 8 genes.
The model file names no subsystems; reactions are grouped by the subsystem or pathway that their identifiers have in BiGG, VMH, KEGG or MetaCyc, so a group may be only a fragment of its pathway.

1. Glutamine synthetase, EC 6.3.1.2
   ATP + L-Glutamate + Ammonium -> ADP + L-Glutamine + H+ + Phosphate  (cytosol)
   Genes: WP_005174485.1 or WP_005175798.1

2. Glutaminase, EC 6.3.5.5
   L-Glutamine + H2O -> L-Glutamate + Ammonium  (cytosol)
   Genes: WP_005177835.1

3. Glutamate Decarboxylase, EC 4.1.1.15
   L-Glutamate + H+ -> 4-Aminobutanoate + CO2  (cytosol)
   Genes: WP_005171521.1

4. Glutamate dehydrogenase  NAD, EC 1.4.1.4
   L-Glutamate + H2O + NAD+ -> 2-Oxoglutarate + H+ + NADH + Ammonium  (cytosol)
   Genes: WP_005176517.1

5. Glutamate dehydrogenase (NADP), EC 1.4.1.4
   L-Glutamate + H2O + NADP+ <-> 2-Oxoglutarate + H+ + NADPH + Ammonium  (cytosol)
   Genes: WP_005179953.1

6. Glutamate synthase (NADPH), EC 1.4.1.13
   2-Oxoglutarate + L-Glutamine + H+ + NADPH -> 2 L-Glutamate + NADP+  (cytosol)
   Genes: WP_005175198.1 and WP_005175199.1

Genes: WP_005174485.1, WP_005175798.1, WP_005171521.1, WP_005176517.1, WP_005179953.1, WP_005177835.1, WP_005175198.1, WP_005175199.1